RNA biosynthesis > transcriptional regulation > transcription factor (HRT)
Eucalyptus grandis, MapMan bin assignment (PLAZA 5.0)

Identifier: 15.5.40
Parent bin: RNA biosynthesis > transcriptional regulation

Genes assigned to this bin (1):
- LOC104436504 (protein EFFECTOR OF TRANSCRIPTION 2)
